Organism: Ralstonia insidiosa. Proteins placed by automatic annotation (unreviewed entries).

Sub-pathway: S-adenosylmethioninamine from S-adenosyl-L-methionine
Step 1 of 1: adenosylmethionine decarboxylase (EC 4.1.1.50). Genes: speH (A9Y76_18950, A0A192A325)
  S-adenosyl-L-methionine + H(+) = S-adenosyl 3-(methylsulfanyl)propylamine + CO2 [RHEA:15981]

Pathway: S-adenosylmethioninamine biosynthesis (amine and polyamine biosynthesis) in Ralstonia insidiosa.
